Acarbose and validamycin biosynthesis - Gluconobacter albidus
KEGG pathway gal00525
Organism: Gluconobacter albidus (Prokaryotes > Bacteria > Alphaproteobacteria > Gluconobacter)
Derived from the reference map by orthology, which does not show that the pathway is active here.
Class: Metabolism > Biosynthesis of other secondary metabolites

[Reactions]
D-Glucose 1-phosphate => dTDP-glucose. dTTP + D-Glucose 1-phosphate <=> Diphosphate + dTDP-glucose (R02328, EC 2.7.7.24). Catalysed by glucose-1-phosphate thymidylyltransferase: A0U94_12845.
dTDP-glucose => dTDP-4-oxo-6-deoxy-D-glucose. dTDP-glucose <=> dTDP-4-oxo-6-deoxy-D-glucose + H2O (R06513, EC 4.2.1.46). Catalysed by dTDP-glucose 4,6-dehydratase: A0U94_12850.

[Compounds on the reference map, across all species]
D-Glucose 1-phosphate; dTDP-glucose; dTDP-4-amino-4,6-dideoxy-D-glucose; Acarbose; dTDP-4-oxo-6-deoxy-D-glucose; Validamycin A; 2-epi-5-epi-Valiolone; 2-epi-5-epi-Valiolone 7-phosphate; 5-epi-Valiolone 7-phosphate; 5-epi-Valiolone; 2-Keto-5-epi-valiolone; Valienone; Valienone 7-phosphate; Salbostatin; Cetoniacytone A; Validoxylamine A; alpha-D-Sedoheptulopyranose 7-phosphate; Acarbose 7IV-phosphate; 5-epi-Valiolol 7-phosphate; 1-epi-Valienol 7-phosphate; 1,7-Diphospho-1-epi-valienol; NDP-1-epi-valienol 7-phosphate; dTDP-acarviose-7-phosphate; 1-epi-Valienol 1-phosphate; NDP-1-epi-valienol; Salbostatin 6'-phosphate; Validamine 7-phosphate; Validone 7-phosphate; Validoxylamine A 7'-phosphate; 2-Amino-5-epi-valiolone; 2-Aminovalienone; Cetoniacytone B; Validamycin B; Valienol 1-phosphate; GDP-valienol; Valienol 7-phosphate

[Related pathways]
Pentose phosphate pathway; Amino sugar and nucleotide sugar metabolism
